Organism: Rubripirellula reticaptiva. Proteins placed by automatic annotation (unreviewed entries).

Sub-pathway: N(2)-acetyl-L-ornithine from L-glutamate
Step 1 of 4: amino-acid N-acetyltransferase (EC 2.3.1.1); glutamate N-acetyltransferase (EC 2.3.1.35). Genes: argJ (Poly59_49110, A0A5C6EKA2)
  L-glutamate + acetyl-CoA = N-acetyl-L-glutamate + CoA + H(+) [RHEA:24292]
  N(2)-acetyl-L-ornithine + L-glutamate = N-acetyl-L-glutamate + L-ornithine [RHEA:15349]
Step 2 of 4: acetylglutamate kinase (EC 2.7.2.8). Genes: argB (Poly59_14720, A0A5C6F534)
  N-acetyl-L-glutamate + ATP = N-acetyl-L-glutamyl 5-phosphate + ADP [RHEA:14629]
Step 3 of 4: N-acetyl-gamma-glutamyl-phosphate reductase (EC 1.2.1.38). Genes: argC (Poly59_13670, A0A5C6F3B3)
  N-acetyl-L-glutamate 5-semialdehyde + phosphate + NADP(+) = N-acetyl-L-glutamyl 5-phosphate + NADPH + H(+) [RHEA:21588]

Sub-pathway: carbamoyl phosphate from bicarbonate
Step 1 of 1: carbamoyl-phosphate synthase (glutamine-hydrolyzing) (EC 6.3.5.5). Genes: carA (Poly59_48120, A0A5C6EGN2)
  hydrogencarbonate + L-glutamine + 2 ATP + H2O = carbamoyl phosphate + L-glutamate + 2 ADP + phosphate + 2 H(+) [RHEA:18633]
  L-glutamine + H2O = L-glutamate + NH4(+) [RHEA:15889]
Step 1 of 1: carbamoyl-phosphate synthase (glutamine-hydrolyzing) (EC 6.3.5.5); carbamoyl-phosphate synthase (ammonia) (EC 6.3.4.16). Genes: carB (Poly59_41660, A0A5C6EQ85)
  hydrogencarbonate + L-glutamine + 2 ATP + H2O = carbamoyl phosphate + L-glutamate + 2 ADP + phosphate + 2 H(+) [RHEA:18633]
  hydrogencarbonate + NH4(+) + 2 ATP = carbamoyl phosphate + 2 ADP + phosphate + 2 H(+) [RHEA:18029]

Sub-pathway: L-arginine from L-ornithine and carbamoyl phosphate
Step 2 of 3: argininosuccinate synthase (EC 6.3.4.5). Genes: argG (Poly59_02290, A0A5C6F8T7)
  L-citrulline + L-aspartate + ATP = 2-(N(omega)-L-arginino)succinate + AMP + diphosphate + H(+) [RHEA:10932]
Step 3 of 3: argininosuccinate lyase (EC 4.3.2.1). Genes: argH (Poly59_05160, A0A5C6FD67)
  2-(N(omega)-L-arginino)succinate = fumarate + L-arginine [RHEA:24020]

Pathway: L-arginine biosynthesis (amino-acid biosynthesis) in Rubripirellula reticaptiva.
